A KEGG organism pathway
Organism: Micrococcus sp. KBS0714 (Prokaryotes > Bacteria > Actinomycetota > Micrococcus)
Projected from a reference pathway through KEGG orthologs, so not all of it need apply to this organism.

[Reaction sequence 1 (genes listed for only part of it)]
(1) 3,4-Dihydroxyphenylacetate <=> 2-Hydroxy-5-carboxymethylmuconate semialdehyde. Reaction R03303. No gene is listed for this step.
(2) 2-Hydroxy-5-carboxymethylmuconate semialdehyde <=> 5-Carboxymethyl-2-hydroxymuconate. 2-Hydroxy-5-carboxymethylmuconate semialdehyde + NAD+ + H2O <=> 5-Carboxymethyl-2-hydroxymuconate + NADH + H+ (R04418, EC 1.2.1.60). Catalysed by 5-carboxymethyl-2-hydroxymuconic-semialdehyde dehydrogenase: hpaE (B1A86_00009920).
(3) 5-Carboxymethyl-2-hydroxymuconate => 5-Carboxy-2-oxohept-3-enedioate. Reaction R04379. No gene is listed for this step.
(4) 5-Carboxy-2-oxohept-3-enedioate => 2-Hydroxyhepta-2,4-dienedioate. 5-Carboxy-2-oxohept-3-enedioate <=> 2-Hydroxyhepta-2,4-dienedioate + CO2 (R04380, EC 4.1.1.68). Catalysed by 5-oxopent-3-ene-1,2,5-tricarboxylate decarboxylase / 2-hydroxyhepta-2,4-diene-1,7-dioate isomerase: B1A86_00009910.
(5) 2-Hydroxyhepta-2,4-dienedioate <=> 2-Oxohept-3-enedioate. 2-Oxohept-3-enedioate <=> 2-Hydroxyhepta-2,4-dienedioate (R04134, EC 5.3.3.-). Catalysed by 5-oxopent-3-ene-1,2,5-tricarboxylate decarboxylase / 2-hydroxyhepta-2,4-diene-1,7-dioate isomerase: B1A86_00009910.

[Further reactions]
* L-Tyrosine <=> 3-(4-Hydroxyphenyl)pyruvate. L-Tyrosine + 2-Oxoglutarate <=> 3-(4-Hydroxyphenyl)pyruvate + L-Glutamate (R00734, EC 2.6.1.1, 2.6.1.9). Catalysed by aspartate aminotransferase: B1A86_00008655; histidinol-phosphate aminotransferase: B1A86_00003595, B1A86_00009975.
* 3-Fumarylpyruvate => Pyruvate + Fumarate. 3-Fumarylpyruvate + H2O <=> Fumarate + Pyruvate (R01085, EC 3.7.1.5). Catalysed by acylpyruvate hydrolase: B1A86_00001685.
* 2-Hydroxyhepta-2,4-dienedioate => 2,4-Dihydroxyhept-2-enedioate. 2-Hydroxyhepta-2,4-dienedioate + H2O <=> 2,4-Dihydroxyhept-2-enedioate (R06897, EC 4.2.1.-). Catalysed by 2-oxo-hept-3-ene-1,7-dioate hydratase: B1A86_00009930.
* 2,4-Dihydroxyhept-2-enedioate => Succinate semialdehyde. Succinate semialdehyde + Pyruvate <=> 2,4-Dihydroxyhept-2-enedioate (R01647, EC 4.1.2.52). Catalysed by 4-hydroxy-2-oxoheptanedioate aldolase: B1A86_00009935.
* Succinate semialdehyde => Succinate. Succinate semialdehyde + NAD+ + H2O <=> Succinate + NADH + H+ (R00713, EC 1.2.1.16). Catalysed by succinate-semialdehyde dehydrogenase / glutarate-semialdehyde dehydrogenase: B1A86_00002435, B1A86_00003840, B1A86_00005075.
* Succinate semialdehyde => Succinate. Succinate semialdehyde + NADP+ + H2O <=> Succinate + NADPH + H+ (R00714, EC 1.2.1.16, 1.2.1.79). Catalysed by succinate-semialdehyde dehydrogenase / glutarate-semialdehyde dehydrogenase: B1A86_00002435, B1A86_00003840, B1A86_00005075.
* 2-Oxohept-3-enedioate => 2,4-Dihydroxyhept-2-enedioate. 2-Oxohept-3-enedioate + H2O <=> 2,4-Dihydroxyhept-2-enedioate (R04132, EC 4.2.1.-). Catalysed by 2-oxo-hept-3-ene-1,7-dioate hydratase: B1A86_00009930.
* 3,4-Dihydroxyphenylethyleneglycol <=> 3,4-Dihydroxymandelaldehyde. 3,4-Dihydroxyphenylethyleneglycol + NAD+ <=> 3,4-Dihydroxymandelaldehyde + NADH + H+ (R04880, EC 1.1.1.1). Catalysed by alcohol dehydrogenase, propanol-preferring: adhP (B1A86_00010600).

Name of this pathway: Tyrosine metabolism - Micrococcus sp. KBS0714
KEGG pathway mick00350
Class: Metabolism > Amino acid metabolism
